One subsystem of EMBL GEMs Streptomyces hokutonensis R1 NS 10, a genome-scale metabolic model of Streptomyces hokutonensis R1 NS 10: 6 reactions and 7 genes.
The model file names no subsystems; reactions are grouped by the subsystem or pathway that their identifiers have in BiGG, VMH, KEGG or MetaCyc, so a group may be only a fragment of its pathway.

1. Acetyl CoA C acyltransferase  decanoyl CoA, EC 2.3.1.16
   Acetyl-CoA + Decanoyl CoA <=> 3-Oxododecanoyl-CoA + CoA  (cytosol)
   Genes: WP_019066694.1

2. Acetyl CoA C acyltransferase  dodecanoyl CoA
   Acetyl-CoA + Dodecanoyl CoA n C120CoA <=> 3-Oxotetradecanoyl-CoA + CoA  (cytosol)
   Genes: WP_019066694.1

3. Acyl CoA dehydrogenase  2 methylbutnoyl CoA, EC 1.3.99.2
   O2 + 2 2-Methylbutanoyl-CoA => 2 H2O + 2 Trans-2-Methylbut-2-enoyl-CoA  (cytosol)
   Genes: WP_019065764.1 or WP_019075920.1

4. Acyl CoA dehydrogenase  decanoyl CoA, EC 1.1.1, 1.3.99.3
   NAD+ + Decanoyl CoA <=> Trans-Dec-2-enoyl-CoA + H+ + NADH  (cytosol)
   Genes: WP_019066248.1 or WP_026179085.1

5. Acyl CoA dehydrogenase  dodecanoyl CoA
   NAD+ + Dodecanoyl CoA n C120CoA <=> H+ + NADH + Trans Dodec 2 enoyl CoA  (cytosol)
   Genes: WP_019066248.1 or WP_026179085.1

6. B-ketoacyl synthetase (n-C14:0), EC 2.3.1.41
   Acetyl-CoA + 17 H+ + 6 Malonyl-CoA + 12 NADPH => 6 CO2 + 7 CoA + 5 H2O + 12 NADP+ + Tetradecanoate (n-C14:0)  (cytosol)
   Genes: WP_019067090.1 and WP_019072993.1

Subsystem: Lipids